Organism: Cyanoderma ruficeps. Proteins placed by automatic annotation (unreviewed entries).

Sub-pathway: GDP-L-fucose from GDP-alpha-D-mannose
Step 1 of 2: GDP-mannose 4,6-dehydratase (EC 4.2.1.47). Genes: ENSCRFG00000010116.1 (A0A8C3QXY9)
  GDP-alpha-D-mannose = GDP-4-dehydro-alpha-D-rhamnose + H2O [RHEA:23820]
Step 2 of 2: GDP-L-fucose synthase (EC 1.1.1.271). Genes: ENSCRFG00000009947.1 (A0A8C3QY77)
  GDP-beta-L-fucose + NADP(+) = GDP-4-dehydro-alpha-D-rhamnose + NADPH + H(+) [RHEA:18885]

Pathway: GDP-L-fucose biosynthesis via de novo pathway (nucleotide-sugar biosynthesis) in Cyanoderma ruficeps.
